NAD Metabolism in Rheinheimera baltica DSM 14885
Subsystem of EMBL GEMs Rheinheimera baltica DSM 14885, a genome-scale metabolic model of Rheinheimera baltica DSM 14885. It holds 5 reactions and 3 genes.
The model file names no subsystems; reactions are grouped by the subsystem or pathway that their identifiers have in BiGG, VMH, KEGG or MetaCyc, so a group may be only a fragment of its pathway.

1. Nicotinate-mononucleotide adenylyltransferase (NADS2), EC 6.3.5.1
   ATP + Deamino-NAD+ + L-Glutamine + H2O → AMP + L-Glutamate + H+ + NAD+ + Diphosphate  (cytosol)
   Genes: WP_027670787.1

2. NMN synthetase (NMNS), EC 2.4.2.12
   H+ + Nicotinamide + 5-Phospho-alpha-D-ribose 1-diphosphate → NMN + Diphosphate  (cytosol)
   Genes: WP_027672314.1

3. Nicotinamide ribonucleotide phosphohydrolase (NMNHYD), EC 3.1.3.5
   H2O + NMN → Phosphate + N Ribosylnicotinamide C11H15N2O5  (cytosol)
   Genes: WP_027670937.1

4. Nucleotide phosphatase (NP1), EC 2.4.2.1
   H+ + Nicotinate + Alpha-D-Ribose 1-phosphate → Phosphate + Nicotinate D-ribonucleoside  (cytosol)

5. Nicotinate D-ribonucleotide synthase (ATP) (NICRNS), EC 2.7.1.173
   ATP + Nicotinate D-ribonucleoside → ADP + H+ + Nicotinate D-ribonucleotide  (cytosol)
   Genes: WP_027670937.1

Genes: WP_027670787.1, WP_027670937.1, WP_027672314.1